# Carbon fixation in photosynthetic organisms - Mycoplasma haemofelis Langford 1
KEGG pathway mha00710
Organism: Mycoplasma haemofelis Langford 1 (Prokaryotes > Bacteria > Mycoplasmatota > Mycoplasma)
Genes are placed on KEGG's reference pathway by orthology. The organism may not use every step.
Only part of this genome's gene assignments is listed here.
Class: Metabolism > Energy metabolism

Reactions
- 3-Phospho-D-glycerate => 3-Phospho-D-glyceroyl phosphate. ATP + 3-Phospho-D-glycerate <=> ADP + 3-Phospho-D-glyceroyl phosphate (R01512, EC 2.7.2.3). Catalysed by phosphoglycerate kinase: pgk (HF1_02380).
- 3-Phospho-D-glyceroyl phosphate => D-Glyceraldehyde 3-phosphate. D-Glyceraldehyde 3-phosphate + Orthophosphate + NAD+ <=> 3-Phospho-D-glyceroyl phosphate + NADH + H+ (R01061, EC 1.2.1.12). Catalysed by glyceraldehyde 3-phosphate dehydrogenase (phosphorylating): gapA (HF1_02370).
- D-Glyceraldehyde 3-phosphate <=> Glycerone phosphate (R01015, EC 5.3.1.1). Catalysed by triosephosphate isomerase (TIM): tpiA (HF1_15220).
- D-Glyceraldehyde 3-phosphate + Glycerone phosphate => D-Fructose 1,6-bisphosphate. D-Fructose 1,6-bisphosphate <=> Glycerone phosphate + D-Glyceraldehyde 3-phosphate (R01068, EC 4.1.2.13). Catalysed by fructose-bisphosphate aldolase, class II: fba (HF1_00450).
- D-Erythrose 4-phosphate + Glycerone phosphate => Sedoheptulose 1,7-bisphosphate. Sedoheptulose 1,7-bisphosphate <=> Glycerone phosphate + D-Erythrose 4-phosphate (R01829, EC 4.1.2.13). Catalysed by fructose-bisphosphate aldolase, class II: fba.
